Reactions with no subsystem in Brettanomyces bruxellensis (part 9 of 11)
Subsystem of Dekkera_bruxellensis (Yeast-Species-GEMs, models), a genome-scale metabolic model of Brettanomyces bruxellensis. It holds 1703 reactions and 399 genes.

- 1-phosphatidyl-1D-myo-inositol 3,5-bisphosphate (1-18:1, 2-16:1) [vacuolar membrane] <-> 1-phosphatidyl-1D-myo-inositol 3,5-bisphosphate (1-18:1, 2-16:1) [cell envelope]. 1-phosphatidyl-1D-myo-inositol 3,5-bisphosphate (1-18:1, 2-16:1) transport, vacuolar membrane-cell envelope, no gene assigned.
- 1-phosphatidyl-1D-myo-inositol 3,5-bisphosphate (1-16:0, 2-18:1) [vacuolar membrane] <-> 1-phosphatidyl-1D-myo-inositol 3,5-bisphosphate (1-16:0, 2-18:1) [cell envelope]. 1-phosphatidyl-1D-myo-inositol 3,5-bisphosphate (1-16:0, 2-18:1) transport, vacuolar membrane-cell envelope, no gene assigned.
- 1-phosphatidyl-1D-myo-inositol 3,5-bisphosphate (1-16:1, 2-18:1) [vacuolar membrane] <-> 1-phosphatidyl-1D-myo-inositol 3,5-bisphosphate (1-16:1, 2-18:1) [cell envelope]. 1-phosphatidyl-1D-myo-inositol 3,5-bisphosphate (1-16:1, 2-18:1) transport, vacuolar membrane-cell envelope, no gene assigned.
- 1-phosphatidyl-1D-myo-inositol 3,5-bisphosphate (1-18:0, 2-18:1) [vacuolar membrane] <-> 1-phosphatidyl-1D-myo-inositol 3,5-bisphosphate (1-18:0, 2-18:1) [cell envelope]. 1-phosphatidyl-1D-myo-inositol 3,5-bisphosphate (1-18:0, 2-18:1) transport, vacuolar membrane-cell envelope, no gene assigned.
- 1-phosphatidyl-1D-myo-inositol 3,5-bisphosphate (1-18:1, 2-18:1) [vacuolar membrane] <-> 1-phosphatidyl-1D-myo-inositol 3,5-bisphosphate (1-18:1, 2-18:1) [cell envelope]. 1-phosphatidyl-1D-myo-inositol 3,5-bisphosphate (1-18:1, 2-18:1) transport, vacuolar membrane-cell envelope, no gene assigned.
- H+ [mitochondrion] <-> H+ [mitochondrial membrane]. H+ transport, mitochondrion-mitochondrial membrane, no gene assigned. MetaNetX MNXR100765.
- CMP [mitochondrion] <-> CMP [mitochondrial membrane]. CMP transport, mitochondrion-mitochondrial membrane, encoded by A0A3F2XWR1_DEKBR. MetaNetX MNXR96806.
- phosphate [mitochondrion] <-> phosphate [mitochondrial membrane]. phosphate transport, mitochondrion-mitochondrial membrane, encoded by A0A3F2XWQ5_DEKBR or A0A3F2Y9G4_DEKBR. MetaNetX MNXR102871.
- diphosphate [mitochondrion] <-> diphosphate [mitochondrial membrane]. diphosphate transport, mitochondrion-mitochondrial membrane, no gene assigned. MetaNetX MNXR103112.
- ATP + H2O -> ADP + H+ + phosphate in the cytoplasm. non-growth associated maintenance reaction, no gene assigned.
- 0.527012 Ala-tRNA(Ala) + 0.184592 Arg-tRNA(Arg) + 0.11682 Asn-tRNA(Asn) + 0.341731 Asp-tRNA(Asp) + 0.00758126 Cys-tRNA(Cys) + 0.12107 Gln-tRNA(Gln) + 0.34667 Glu-tRNA(Glu) + 0.333575 Gly-tRNA(Gly) + 0.0761572 His-tRNA(His) + 0.22135 Ile-tRNA(Ile) + 0.340467 Leu-tRNA(Leu) + 0.328751 Lys-tRNA(Lys) + 0.0582379 Met-tRNA(Met) + 0.153808 Phe-tRNA(Phe) + 0.189187 Pro-tRNA(Pro) + 0.212964 Ser-tRNA(Ser) + 0.219857 Thr-tRNA(Thr) + 0.0326224 Trp-tRNA(Trp) + 0.117165 Tyr-tRNA(Tyr) + 0.30394 Val-tRNA(Val) -> 0.527012 tRNA(Ala) + 0.184592 tRNA(Arg) + 0.11682 tRNA(Asn) + 0.341731 tRNA(Asp) + 0.00758126 tRNA(Cys) + 0.12107 tRNA(Gln) + 0.34667 tRNA(Glu) + 0.333575 tRNA(Gly) + 0.0761572 tRNA(His) + 0.22135 tRNA(Ile) + 0.340467 tRNA(Leu) + 0.328751 tRNA(Lys) + 0.0582379 tRNA(Met) + 0.153808 tRNA(Phe) + 0.189187 tRNA(Pro) + 0.212964 tRNA(Ser) + 0.219857 tRNA(Thr) + 0.0326224 tRNA(Trp) + 0.117165 tRNA(Tyr) + 0.30394 tRNA(Val) + protein in the cytoplasm. protein pseudoreaction, no gene assigned.
- Arg-tRNA(Arg) + Protein <-> H+ + tRNA(Arg) + L-Arginyl-protein in the cytoplasm. L-arginyl-tRNA(Arg):protein arginyltransferase (EC 2.3.2.8), encoded by A0A3F2Y020_DEKBR. KEGG R03862; MetaNetX MNXR108483. NOTES: added after new annotation (PR #142)
- ceramide-1 (C24) [Golgi] -> 0.652142 ceramide backbone [Golgi] + 0.284483 C18:0 chain [cytoplasm] + 0.368644 C24:0 chain [cytoplasm]. ceramide-1 (C24) [Golgi] SLIME rxn, no gene assigned. NOTES: pseudo-reaction part of the SLIMEr formalism (PR #112); units in mg/gDWh
- ceramide-1 (C26) [Golgi] -> 0.680196 ceramide backbone [Golgi] + 0.284483 C18:0 chain [cytoplasm] + 0.396698 C26:0 chain [cytoplasm]. ceramide-1 (C26) [Golgi] SLIME rxn, no gene assigned. NOTES: pseudo-reaction part of the SLIMEr formalism (PR #112); units in mg/gDWh
- ceramide-2 (C24) [Golgi] -> 0.668141 ceramide backbone [Golgi] + 0.284483 C18:0 chain [cytoplasm] + 0.368644 C24:0 chain [cytoplasm]. ceramide-2 (C24) [Golgi] SLIME rxn, no gene assigned. NOTES: pseudo-reaction part of the SLIMEr formalism (PR #112); units in mg/gDWh
- ceramide-2 (C26) [Golgi] -> 0.696195 ceramide backbone [Golgi] + 0.284483 C18:0 chain [cytoplasm] + 0.396698 C26:0 chain [cytoplasm]. ceramide-2 (C26) [Golgi] SLIME rxn, no gene assigned. NOTES: pseudo-reaction part of the SLIMEr formalism (PR #112); units in mg/gDWh
- ceramide-4 (C24) [Golgi] -> 0.70014 ceramide backbone [Golgi] + 0.284483 C18:0 chain [cytoplasm] + 0.368644 C24:0 chain [cytoplasm]. ceramide-4 (C24) [Golgi] SLIME rxn, no gene assigned. NOTES: pseudo-reaction part of the SLIMEr formalism (PR #112); units in mg/gDWh
- ceramide-4 (C26) [Golgi] -> 0.728194 ceramide backbone [Golgi] + 0.284483 C18:0 chain [cytoplasm] + 0.396698 C26:0 chain [cytoplasm]. ceramide-4 (C26) [Golgi] SLIME rxn, no gene assigned. NOTES: pseudo-reaction part of the SLIMEr formalism (PR #112); units in mg/gDWh
- phytosphingosine [endoplasmic reticulum] -> 0.317513 long-chain base backbone [endoplasmic reticulum] + 0.284483 C18:0 chain [cytoplasm]. phytosphingosine [endoplasmic reticulum] SLIME rxn, no gene assigned. NOTES: pseudo-reaction part of the SLIMEr formalism (PR #112); units in mg/gDWh
- long-chain base backbone [endoplasmic reticulum] -> long-chain base backbone [cytoplasm]. long-chain base transport, no gene assigned. NOTES: pseudo-reaction part of the SLIMEr formalism (PR #112); units in mg/gDWh
- phytosphingosine 1-phosphate [endoplasmic reticulum] -> 0.397493 long-chain base phosphate backbone [endoplasmic reticulum] + 0.284483 C18:0 chain [cytoplasm]. phytosphingosine 1-phosphate [endoplasmic reticulum] SLIME rxn, no gene assigned. NOTES: pseudo-reaction part of the SLIMEr formalism (PR #112); units in mg/gDWh
- long-chain base phosphate backbone [endoplasmic reticulum] -> long-chain base phosphate backbone [cytoplasm]. long-chain base phosphate transport, no gene assigned. NOTES: pseudo-reaction part of the SLIMEr formalism (PR #112); units in mg/gDWh
- sphinganine [endoplasmic reticulum] -> 0.302521 long-chain base backbone [endoplasmic reticulum] + 0.284483 C18:0 chain [cytoplasm]. sphinganine [endoplasmic reticulum] SLIME rxn, no gene assigned. NOTES: pseudo-reaction part of the SLIMEr formalism (PR #112); units in mg/gDWh
- sphinganine 1-phosphate [endoplasmic reticulum] -> 0.380485 long-chain base phosphate backbone [endoplasmic reticulum] + 0.284483 C18:0 chain [cytoplasm]. sphinganine 1-phosphate [endoplasmic reticulum] SLIME rxn, no gene assigned. NOTES: pseudo-reaction part of the SLIMEr formalism (PR #112); units in mg/gDWh
- sn-2-acyl-1-lysophosphatidylinositol (16:1) [endoplasmic reticulum membrane] -> 0.564567 sn-2-acyl-1-lysophosphatidylinositol backbone [endoplasmic reticulum membrane] + 0.254413 C16:1 chain [cytoplasm]. sn-2-acyl-1-lysophosphatidylinositol (16:1) [endoplasmic reticulum membrane] SLIME rxn, no gene assigned. NOTES: pseudo-reaction part of the SLIMEr formalism (PR #112); units in mg/gDWh
- sn-2-acyl-1-lysophosphatidylinositol backbone [endoplasmic reticulum membrane] -> sn-2-acyl-1-lysophosphatidylinositol backbone [cytoplasm]. sn-2-acyl-1-lysophosphatidylinositol transport, no gene assigned. NOTES: pseudo-reaction part of the SLIMEr formalism (PR #112); units in mg/gDWh
- sn-2-acyl-1-lysophosphatidylinositol (18:1) [endoplasmic reticulum membrane] -> 0.592621 sn-2-acyl-1-lysophosphatidylinositol backbone [endoplasmic reticulum membrane] + 0.282467 C18:1 chain [cytoplasm]. sn-2-acyl-1-lysophosphatidylinositol (18:1) [endoplasmic reticulum membrane] SLIME rxn, no gene assigned. NOTES: pseudo-reaction part of the SLIMEr formalism (PR #112); units in mg/gDWh
- phosphatidylglycerol (1-16:0, 2-16:1) [mitochondrial membrane] -> 0.720965 phosphatidylglycerol backbone [mitochondrial membrane] + 0.256429 C16:0 chain [cytoplasm] + 0.254413 C16:1 chain [cytoplasm]. phosphatidylglycerol (1-16:0, 2-16:1) [mitochondrial membrane] SLIME rxn, no gene assigned. NOTES: pseudo-reaction part of the SLIMEr formalism (PR #112); units in mg/gDWh
- phosphatidylglycerol backbone [mitochondrial membrane] -> phosphatidylglycerol backbone [cytoplasm]. phosphatidylglycerol transport, no gene assigned. NOTES: pseudo-reaction part of the SLIMEr formalism (PR #112); units in mg/gDWh
- phosphatidylglycerol (1-16:1, 2-16:1) [mitochondrial membrane] -> 0.71895 phosphatidylglycerol backbone [mitochondrial membrane] + 0.508826 C16:1 chain [cytoplasm]. phosphatidylglycerol (1-16:1, 2-16:1) [mitochondrial membrane] SLIME rxn, no gene assigned. NOTES: pseudo-reaction part of the SLIMEr formalism (PR #112); units in mg/gDWh
- phosphatidylglycerol (1-18:0, 2-16:1) [mitochondrial membrane] -> 0.749019 phosphatidylglycerol backbone [mitochondrial membrane] + 0.254413 C16:1 chain [cytoplasm] + 0.284483 C18:0 chain [cytoplasm]. phosphatidylglycerol (1-18:0, 2-16:1) [mitochondrial membrane] SLIME rxn, no gene assigned. NOTES: pseudo-reaction part of the SLIMEr formalism (PR #112); units in mg/gDWh
- phosphatidylglycerol (1-18:1, 2-16:1) [mitochondrial membrane] -> 0.747003 phosphatidylglycerol backbone [mitochondrial membrane] + 0.254413 C16:1 chain [cytoplasm] + 0.282467 C18:1 chain [cytoplasm]. phosphatidylglycerol (1-18:1, 2-16:1) [mitochondrial membrane] SLIME rxn, no gene assigned. NOTES: pseudo-reaction part of the SLIMEr formalism (PR #112); units in mg/gDWh
- phosphatidylglycerol (1-16:0, 2-18:1) [mitochondrial membrane] -> 0.749019 phosphatidylglycerol backbone [mitochondrial membrane] + 0.256429 C16:0 chain [cytoplasm] + 0.282467 C18:1 chain [cytoplasm]. phosphatidylglycerol (1-16:0, 2-18:1) [mitochondrial membrane] SLIME rxn, no gene assigned. NOTES: pseudo-reaction part of the SLIMEr formalism (PR #112); units in mg/gDWh
- phosphatidylglycerol (1-16:1, 2-18:1) [mitochondrial membrane] -> 0.747003 phosphatidylglycerol backbone [mitochondrial membrane] + 0.254413 C16:1 chain [cytoplasm] + 0.282467 C18:1 chain [cytoplasm]. phosphatidylglycerol (1-16:1, 2-18:1) [mitochondrial membrane] SLIME rxn, no gene assigned. NOTES: pseudo-reaction part of the SLIMEr formalism (PR #112); units in mg/gDWh
- cardiolipin (1-16:0, 2-16:1, 3-16:0, 4-16:1) [mitochondrial membrane] -> 1.35185 cardiolipin backbone [mitochondrial membrane] + 0.512858 C16:0 chain [cytoplasm] + 0.508826 C16:1 chain [cytoplasm]. cardiolipin (1-16:0, 2-16:1, 3-16:0, 4-16:1) [mitochondrial membrane] SLIME rxn, no gene assigned. NOTES: pseudo-reaction part of the SLIMEr formalism (PR #112); units in mg/gDWh
- cardiolipin backbone [mitochondrial membrane] -> cardiolipin backbone [cytoplasm]. cardiolipin transport, no gene assigned. NOTES: pseudo-reaction part of the SLIMEr formalism (PR #112); units in mg/gDWh
- cardiolipin (1-16:0, 2-16:1, 3-16:1, 4-16:1) [mitochondrial membrane] -> 1.34782 cardiolipin backbone [mitochondrial membrane] + 0.256429 C16:0 chain [cytoplasm] + 0.763239 C16:1 chain [cytoplasm]. cardiolipin (1-16:0, 2-16:1, 3-16:1, 4-16:1) [mitochondrial membrane] SLIME rxn, no gene assigned. NOTES: pseudo-reaction part of the SLIMEr formalism (PR #112); units in mg/gDWh
- cardiolipin (1-16:0, 2-16:1, 3-18:0, 4-16:1) [mitochondrial membrane] -> 1.37991 cardiolipin backbone [mitochondrial membrane] + 0.256429 C16:0 chain [cytoplasm] + 0.508826 C16:1 chain [cytoplasm] + 0.284483 C18:0 chain [cytoplasm]. cardiolipin (1-16:0, 2-16:1, 3-18:0, 4-16:1) [mitochondrial membrane] SLIME rxn, no gene assigned. NOTES: pseudo-reaction part of the SLIMEr formalism (PR #112); units in mg/gDWh
- cardiolipin (1-16:0, 2-16:1, 3-18:1, 4-16:1) [mitochondrial membrane] -> 1.37587 cardiolipin backbone [mitochondrial membrane] + 0.256429 C16:0 chain [cytoplasm] + 0.508826 C16:1 chain [cytoplasm] + 0.282467 C18:1 chain [cytoplasm]. cardiolipin (1-16:0, 2-16:1, 3-18:1, 4-16:1) [mitochondrial membrane] SLIME rxn, no gene assigned. NOTES: pseudo-reaction part of the SLIMEr formalism (PR #112); units in mg/gDWh
- cardiolipin (1-16:0, 2-16:1, 3-16:0, 4-18:1) [mitochondrial membrane] -> 1.37991 cardiolipin backbone [mitochondrial membrane] + 0.512858 C16:0 chain [cytoplasm] + 0.254413 C16:1 chain [cytoplasm] + 0.282467 C18:1 chain [cytoplasm]. cardiolipin (1-16:0, 2-16:1, 3-16:0, 4-18:1) [mitochondrial membrane] SLIME rxn, no gene assigned. NOTES: pseudo-reaction part of the SLIMEr formalism (PR #112); units in mg/gDWh
- cardiolipin (1-16:0, 2-16:1, 3-16:1, 4-18:1) [mitochondrial membrane] -> 1.37587 cardiolipin backbone [mitochondrial membrane] + 0.256429 C16:0 chain [cytoplasm] + 0.508826 C16:1 chain [cytoplasm] + 0.282467 C18:1 chain [cytoplasm]. cardiolipin (1-16:0, 2-16:1, 3-16:1, 4-18:1) [mitochondrial membrane] SLIME rxn, no gene assigned. NOTES: pseudo-reaction part of the SLIMEr formalism (PR #112); units in mg/gDWh
- cardiolipin (1-16:1, 2-16:1, 3-16:0, 4-16:1) [mitochondrial membrane] -> 1.34984 cardiolipin backbone [mitochondrial membrane] + 0.256429 C16:0 chain [cytoplasm] + 0.763239 C16:1 chain [cytoplasm]. cardiolipin (1-16:1, 2-16:1, 3-16:0, 4-16:1) [mitochondrial membrane] SLIME rxn, no gene assigned. NOTES: pseudo-reaction part of the SLIMEr formalism (PR #112); units in mg/gDWh
- cardiolipin (1-16:1, 2-16:1, 3-16:1, 4-16:1) [mitochondrial membrane] -> 1.3458 cardiolipin backbone [mitochondrial membrane] + 1.01765 C16:1 chain [cytoplasm]. cardiolipin (1-16:1, 2-16:1, 3-16:1, 4-16:1) [mitochondrial membrane] SLIME rxn, no gene assigned. NOTES: pseudo-reaction part of the SLIMEr formalism (PR #112); units in mg/gDWh
- cardiolipin (1-16:1, 2-16:1, 3-18:0, 4-16:1) [mitochondrial membrane] -> 1.37789 cardiolipin backbone [mitochondrial membrane] + 0.763239 C16:1 chain [cytoplasm] + 0.284483 C18:0 chain [cytoplasm]. cardiolipin (1-16:1, 2-16:1, 3-18:0, 4-16:1) [mitochondrial membrane] SLIME rxn, no gene assigned. NOTES: pseudo-reaction part of the SLIMEr formalism (PR #112); units in mg/gDWh
- cardiolipin (1-16:1, 2-16:1, 3-18:1, 4-16:1) [mitochondrial membrane] -> 1.37386 cardiolipin backbone [mitochondrial membrane] + 0.763239 C16:1 chain [cytoplasm] + 0.282467 C18:1 chain [cytoplasm]. cardiolipin (1-16:1, 2-16:1, 3-18:1, 4-16:1) [mitochondrial membrane] SLIME rxn, no gene assigned. NOTES: pseudo-reaction part of the SLIMEr formalism (PR #112); units in mg/gDWh
- cardiolipin (1-16:1, 2-16:1, 3-16:0, 4-18:1) [mitochondrial membrane] -> 1.37789 cardiolipin backbone [mitochondrial membrane] + 0.256429 C16:0 chain [cytoplasm] + 0.508826 C16:1 chain [cytoplasm] + 0.282467 C18:1 chain [cytoplasm]. cardiolipin (1-16:1, 2-16:1, 3-16:0, 4-18:1) [mitochondrial membrane] SLIME rxn, no gene assigned. NOTES: pseudo-reaction part of the SLIMEr formalism (PR #112); units in mg/gDWh
- cardiolipin (1-16:1, 2-16:1, 3-16:1, 4-18:1) [mitochondrial membrane] -> 1.37386 cardiolipin backbone [mitochondrial membrane] + 0.763239 C16:1 chain [cytoplasm] + 0.282467 C18:1 chain [cytoplasm]. cardiolipin (1-16:1, 2-16:1, 3-16:1, 4-18:1) [mitochondrial membrane] SLIME rxn, no gene assigned. NOTES: pseudo-reaction part of the SLIMEr formalism (PR #112); units in mg/gDWh
- cardiolipin (1-18:0, 2-16:1, 3-16:0, 4-16:1) [mitochondrial membrane] -> 1.37991 cardiolipin backbone [mitochondrial membrane] + 0.256429 C16:0 chain [cytoplasm] + 0.508826 C16:1 chain [cytoplasm] + 0.284483 C18:0 chain [cytoplasm]. cardiolipin (1-18:0, 2-16:1, 3-16:0, 4-16:1) [mitochondrial membrane] SLIME rxn, no gene assigned. NOTES: pseudo-reaction part of the SLIMEr formalism (PR #112); units in mg/gDWh
- cardiolipin (1-18:0, 2-16:1, 3-16:1, 4-16:1) [mitochondrial membrane] -> 1.37587 cardiolipin backbone [mitochondrial membrane] + 0.763239 C16:1 chain [cytoplasm] + 0.284483 C18:0 chain [cytoplasm]. cardiolipin (1-18:0, 2-16:1, 3-16:1, 4-16:1) [mitochondrial membrane] SLIME rxn, no gene assigned. NOTES: pseudo-reaction part of the SLIMEr formalism (PR #112); units in mg/gDWh
- cardiolipin (1-18:0, 2-16:1, 3-18:0, 4-16:1) [mitochondrial membrane] -> 1.40796 cardiolipin backbone [mitochondrial membrane] + 0.508826 C16:1 chain [cytoplasm] + 0.568965 C18:0 chain [cytoplasm]. cardiolipin (1-18:0, 2-16:1, 3-18:0, 4-16:1) [mitochondrial membrane] SLIME rxn, no gene assigned. NOTES: pseudo-reaction part of the SLIMEr formalism (PR #112); units in mg/gDWh
- cardiolipin (1-18:0, 2-16:1, 3-18:1, 4-16:1) [mitochondrial membrane] -> 1.40393 cardiolipin backbone [mitochondrial membrane] + 0.508826 C16:1 chain [cytoplasm] + 0.284483 C18:0 chain [cytoplasm] + 0.282467 C18:1 chain [cytoplasm]. cardiolipin (1-18:0, 2-16:1, 3-18:1, 4-16:1) [mitochondrial membrane] SLIME rxn, no gene assigned. NOTES: pseudo-reaction part of the SLIMEr formalism (PR #112); units in mg/gDWh
- cardiolipin (1-18:0, 2-16:1, 3-16:0, 4-18:1) [mitochondrial membrane] -> 1.40796 cardiolipin backbone [mitochondrial membrane] + 0.256429 C16:0 chain [cytoplasm] + 0.254413 C16:1 chain [cytoplasm] + 0.284483 C18:0 chain [cytoplasm] + 0.282467 C18:1 chain [cytoplasm]. cardiolipin (1-18:0, 2-16:1, 3-16:0, 4-18:1) [mitochondrial membrane] SLIME rxn, no gene assigned. NOTES: pseudo-reaction part of the SLIMEr formalism (PR #112); units in mg/gDWh
- cardiolipin (1-18:0, 2-16:1, 3-16:1, 4-18:1) [mitochondrial membrane] -> 1.40393 cardiolipin backbone [mitochondrial membrane] + 0.508826 C16:1 chain [cytoplasm] + 0.284483 C18:0 chain [cytoplasm] + 0.282467 C18:1 chain [cytoplasm]. cardiolipin (1-18:0, 2-16:1, 3-16:1, 4-18:1) [mitochondrial membrane] SLIME rxn, no gene assigned. NOTES: pseudo-reaction part of the SLIMEr formalism (PR #112); units in mg/gDWh
- cardiolipin (1-18:1, 2-16:1, 3-16:0, 4-16:1) [mitochondrial membrane] -> 1.37789 cardiolipin backbone [mitochondrial membrane] + 0.256429 C16:0 chain [cytoplasm] + 0.508826 C16:1 chain [cytoplasm] + 0.282467 C18:1 chain [cytoplasm]. cardiolipin (1-18:1, 2-16:1, 3-16:0, 4-16:1) [mitochondrial membrane] SLIME rxn, no gene assigned. NOTES: pseudo-reaction part of the SLIMEr formalism (PR #112); units in mg/gDWh
- cardiolipin (1-18:1, 2-16:1, 3-16:1, 4-16:1) [mitochondrial membrane] -> 1.37386 cardiolipin backbone [mitochondrial membrane] + 0.763239 C16:1 chain [cytoplasm] + 0.282467 C18:1 chain [cytoplasm]. cardiolipin (1-18:1, 2-16:1, 3-16:1, 4-16:1) [mitochondrial membrane] SLIME rxn, no gene assigned. NOTES: pseudo-reaction part of the SLIMEr formalism (PR #112); units in mg/gDWh
- cardiolipin (1-18:1, 2-16:1, 3-18:0, 4-16:1) [mitochondrial membrane] -> 1.40594 cardiolipin backbone [mitochondrial membrane] + 0.508826 C16:1 chain [cytoplasm] + 0.284483 C18:0 chain [cytoplasm] + 0.282467 C18:1 chain [cytoplasm]. cardiolipin (1-18:1, 2-16:1, 3-18:0, 4-16:1) [mitochondrial membrane] SLIME rxn, no gene assigned. NOTES: pseudo-reaction part of the SLIMEr formalism (PR #112); units in mg/gDWh
- cardiolipin (1-18:1, 2-16:1, 3-18:1, 4-16:1) [mitochondrial membrane] -> 1.40191 cardiolipin backbone [mitochondrial membrane] + 0.508826 C16:1 chain [cytoplasm] + 0.564934 C18:1 chain [cytoplasm]. cardiolipin (1-18:1, 2-16:1, 3-18:1, 4-16:1) [mitochondrial membrane] SLIME rxn, no gene assigned. NOTES: pseudo-reaction part of the SLIMEr formalism (PR #112); units in mg/gDWh
- cardiolipin (1-18:1, 2-16:1, 3-16:0, 4-18:1) [mitochondrial membrane] -> 1.40594 cardiolipin backbone [mitochondrial membrane] + 0.256429 C16:0 chain [cytoplasm] + 0.254413 C16:1 chain [cytoplasm] + 0.564934 C18:1 chain [cytoplasm]. cardiolipin (1-18:1, 2-16:1, 3-16:0, 4-18:1) [mitochondrial membrane] SLIME rxn, no gene assigned. NOTES: pseudo-reaction part of the SLIMEr formalism (PR #112); units in mg/gDWh
- cardiolipin (1-18:1, 2-16:1, 3-16:1, 4-18:1) [mitochondrial membrane] -> 1.40191 cardiolipin backbone [mitochondrial membrane] + 0.508826 C16:1 chain [cytoplasm] + 0.564934 C18:1 chain [cytoplasm]. cardiolipin (1-18:1, 2-16:1, 3-16:1, 4-18:1) [mitochondrial membrane] SLIME rxn, no gene assigned. NOTES: pseudo-reaction part of the SLIMEr formalism (PR #112); units in mg/gDWh
- cardiolipin (1-16:0, 2-18:1, 3-16:0, 4-16:1) [mitochondrial membrane] -> 1.37991 cardiolipin backbone [mitochondrial membrane] + 0.512858 C16:0 chain [cytoplasm] + 0.254413 C16:1 chain [cytoplasm] + 0.282467 C18:1 chain [cytoplasm]. cardiolipin (1-16:0, 2-18:1, 3-16:0, 4-16:1) [mitochondrial membrane] SLIME rxn, no gene assigned. NOTES: pseudo-reaction part of the SLIMEr formalism (PR #112); units in mg/gDWh
- cardiolipin (1-16:0, 2-18:1, 3-16:1, 4-16:1) [mitochondrial membrane] -> 1.37587 cardiolipin backbone [mitochondrial membrane] + 0.256429 C16:0 chain [cytoplasm] + 0.508826 C16:1 chain [cytoplasm] + 0.282467 C18:1 chain [cytoplasm]. cardiolipin (1-16:0, 2-18:1, 3-16:1, 4-16:1) [mitochondrial membrane] SLIME rxn, no gene assigned. NOTES: pseudo-reaction part of the SLIMEr formalism (PR #112); units in mg/gDWh
- cardiolipin (1-16:0, 2-18:1, 3-18:0, 4-16:1) [mitochondrial membrane] -> 1.40796 cardiolipin backbone [mitochondrial membrane] + 0.256429 C16:0 chain [cytoplasm] + 0.254413 C16:1 chain [cytoplasm] + 0.284483 C18:0 chain [cytoplasm] + 0.282467 C18:1 chain [cytoplasm]. cardiolipin (1-16:0, 2-18:1, 3-18:0, 4-16:1) [mitochondrial membrane] SLIME rxn, no gene assigned. NOTES: pseudo-reaction part of the SLIMEr formalism (PR #112); units in mg/gDWh
- cardiolipin (1-16:0, 2-18:1, 3-18:1, 4-16:1) [mitochondrial membrane] -> 1.40393 cardiolipin backbone [mitochondrial membrane] + 0.256429 C16:0 chain [cytoplasm] + 0.254413 C16:1 chain [cytoplasm] + 0.564934 C18:1 chain [cytoplasm]. cardiolipin (1-16:0, 2-18:1, 3-18:1, 4-16:1) [mitochondrial membrane] SLIME rxn, no gene assigned. NOTES: pseudo-reaction part of the SLIMEr formalism (PR #112); units in mg/gDWh
- cardiolipin (1-16:0, 2-18:1, 3-16:0, 4-18:1) [mitochondrial membrane] -> 1.40796 cardiolipin backbone [mitochondrial membrane] + 0.512858 C16:0 chain [cytoplasm] + 0.564934 C18:1 chain [cytoplasm]. cardiolipin (1-16:0, 2-18:1, 3-16:0, 4-18:1) [mitochondrial membrane] SLIME rxn, no gene assigned. NOTES: pseudo-reaction part of the SLIMEr formalism (PR #112); units in mg/gDWh
- cardiolipin (1-16:0, 2-18:1, 3-16:1, 4-18:1) [mitochondrial membrane] -> 1.40393 cardiolipin backbone [mitochondrial membrane] + 0.256429 C16:0 chain [cytoplasm] + 0.254413 C16:1 chain [cytoplasm] + 0.564934 C18:1 chain [cytoplasm]. cardiolipin (1-16:0, 2-18:1, 3-16:1, 4-18:1) [mitochondrial membrane] SLIME rxn, no gene assigned. NOTES: pseudo-reaction part of the SLIMEr formalism (PR #112); units in mg/gDWh
- cardiolipin (1-16:1, 2-18:1, 3-16:0, 4-16:1) [mitochondrial membrane] -> 1.37789 cardiolipin backbone [mitochondrial membrane] + 0.256429 C16:0 chain [cytoplasm] + 0.508826 C16:1 chain [cytoplasm] + 0.282467 C18:1 chain [cytoplasm]. cardiolipin (1-16:1, 2-18:1, 3-16:0, 4-16:1) [mitochondrial membrane] SLIME rxn, no gene assigned. NOTES: pseudo-reaction part of the SLIMEr formalism (PR #112); units in mg/gDWh
- cardiolipin (1-16:1, 2-18:1, 3-16:1, 4-16:1) [mitochondrial membrane] -> 1.37386 cardiolipin backbone [mitochondrial membrane] + 0.763239 C16:1 chain [cytoplasm] + 0.282467 C18:1 chain [cytoplasm]. cardiolipin (1-16:1, 2-18:1, 3-16:1, 4-16:1) [mitochondrial membrane] SLIME rxn, no gene assigned. NOTES: pseudo-reaction part of the SLIMEr formalism (PR #112); units in mg/gDWh
- cardiolipin (1-16:1, 2-18:1, 3-18:0, 4-16:1) [mitochondrial membrane] -> 1.40594 cardiolipin backbone [mitochondrial membrane] + 0.508826 C16:1 chain [cytoplasm] + 0.284483 C18:0 chain [cytoplasm] + 0.282467 C18:1 chain [cytoplasm]. cardiolipin (1-16:1, 2-18:1, 3-18:0, 4-16:1) [mitochondrial membrane] SLIME rxn, no gene assigned. NOTES: pseudo-reaction part of the SLIMEr formalism (PR #112); units in mg/gDWh
- cardiolipin (1-16:1, 2-18:1, 3-18:1, 4-16:1) [mitochondrial membrane] -> 1.40191 cardiolipin backbone [mitochondrial membrane] + 0.508826 C16:1 chain [cytoplasm] + 0.564934 C18:1 chain [cytoplasm]. cardiolipin (1-16:1, 2-18:1, 3-18:1, 4-16:1) [mitochondrial membrane] SLIME rxn, no gene assigned. NOTES: pseudo-reaction part of the SLIMEr formalism (PR #112); units in mg/gDWh
- cardiolipin (1-16:1, 2-18:1, 3-16:0, 4-18:1) [mitochondrial membrane] -> 1.40594 cardiolipin backbone [mitochondrial membrane] + 0.256429 C16:0 chain [cytoplasm] + 0.254413 C16:1 chain [cytoplasm] + 0.564934 C18:1 chain [cytoplasm]. cardiolipin (1-16:1, 2-18:1, 3-16:0, 4-18:1) [mitochondrial membrane] SLIME rxn, no gene assigned. NOTES: pseudo-reaction part of the SLIMEr formalism (PR #112); units in mg/gDWh
- cardiolipin (1-16:1, 2-18:1, 3-16:1, 4-18:1) [mitochondrial membrane] -> 1.40191 cardiolipin backbone [mitochondrial membrane] + 0.508826 C16:1 chain [cytoplasm] + 0.564934 C18:1 chain [cytoplasm]. cardiolipin (1-16:1, 2-18:1, 3-16:1, 4-18:1) [mitochondrial membrane] SLIME rxn, no gene assigned. NOTES: pseudo-reaction part of the SLIMEr formalism (PR #112); units in mg/gDWh
- cardiolipin (1-18:1, 2-18:1, 3-16:0, 4-16:1) [mitochondrial membrane] -> 1.40594 cardiolipin backbone [mitochondrial membrane] + 0.256429 C16:0 chain [cytoplasm] + 0.254413 C16:1 chain [cytoplasm] + 0.564934 C18:1 chain [cytoplasm]. cardiolipin (1-18:1, 2-18:1, 3-16:0, 4-16:1) [mitochondrial membrane] SLIME rxn, no gene assigned. NOTES: pseudo-reaction part of the SLIMEr formalism (PR #112); units in mg/gDWh
- cardiolipin (1-18:1, 2-18:1, 3-16:1, 4-16:1) [mitochondrial membrane] -> 1.40191 cardiolipin backbone [mitochondrial membrane] + 0.508826 C16:1 chain [cytoplasm] + 0.564934 C18:1 chain [cytoplasm]. cardiolipin (1-18:1, 2-18:1, 3-16:1, 4-16:1) [mitochondrial membrane] SLIME rxn, no gene assigned. NOTES: pseudo-reaction part of the SLIMEr formalism (PR #112); units in mg/gDWh
- cardiolipin (1-18:1, 2-18:1, 3-18:0, 4-16:1) [mitochondrial membrane] -> 1.434 cardiolipin backbone [mitochondrial membrane] + 0.254413 C16:1 chain [cytoplasm] + 0.284483 C18:0 chain [cytoplasm] + 0.564934 C18:1 chain [cytoplasm]. cardiolipin (1-18:1, 2-18:1, 3-18:0, 4-16:1) [mitochondrial membrane] SLIME rxn, no gene assigned. NOTES: pseudo-reaction part of the SLIMEr formalism (PR #112); units in mg/gDWh
- cardiolipin (1-18:1, 2-18:1, 3-18:1, 4-16:1) [mitochondrial membrane] -> 1.42997 cardiolipin backbone [mitochondrial membrane] + 0.254413 C16:1 chain [cytoplasm] + 0.8474 C18:1 chain [cytoplasm]. cardiolipin (1-18:1, 2-18:1, 3-18:1, 4-16:1) [mitochondrial membrane] SLIME rxn, no gene assigned. NOTES: pseudo-reaction part of the SLIMEr formalism (PR #112); units in mg/gDWh
- cardiolipin (1-18:1, 2-18:1, 3-16:0, 4-18:1) [mitochondrial membrane] -> 1.434 cardiolipin backbone [mitochondrial membrane] + 0.256429 C16:0 chain [cytoplasm] + 0.8474 C18:1 chain [cytoplasm]. cardiolipin (1-18:1, 2-18:1, 3-16:0, 4-18:1) [mitochondrial membrane] SLIME rxn, no gene assigned. NOTES: pseudo-reaction part of the SLIMEr formalism (PR #112); units in mg/gDWh
- cardiolipin (1-18:1, 2-18:1, 3-16:1, 4-18:1) [mitochondrial membrane] -> 1.42997 cardiolipin backbone [mitochondrial membrane] + 0.254413 C16:1 chain [cytoplasm] + 0.8474 C18:1 chain [cytoplasm]. cardiolipin (1-18:1, 2-18:1, 3-16:1, 4-18:1) [mitochondrial membrane] SLIME rxn, no gene assigned. NOTES: pseudo-reaction part of the SLIMEr formalism (PR #112); units in mg/gDWh
- cardiolipin (1-16:0, 2-16:1, 3-18:1, 4-18:1) [mitochondrial membrane] -> 1.40393 cardiolipin backbone [mitochondrial membrane] + 0.256429 C16:0 chain [cytoplasm] + 0.254413 C16:1 chain [cytoplasm] + 0.564934 C18:1 chain [cytoplasm]. cardiolipin (1-16:0, 2-16:1, 3-18:1, 4-18:1) [mitochondrial membrane] SLIME rxn, no gene assigned. NOTES: pseudo-reaction part of the SLIMEr formalism (PR #112); units in mg/gDWh
- cardiolipin (1-16:1, 2-16:1, 3-18:1, 4-18:1) [mitochondrial membrane] -> 1.40191 cardiolipin backbone [mitochondrial membrane] + 0.508826 C16:1 chain [cytoplasm] + 0.564934 C18:1 chain [cytoplasm]. cardiolipin (1-16:1, 2-16:1, 3-18:1, 4-18:1) [mitochondrial membrane] SLIME rxn, no gene assigned. NOTES: pseudo-reaction part of the SLIMEr formalism (PR #112); units in mg/gDWh
- cardiolipin (1-18:0, 2-16:1, 3-18:1, 4-18:1) [mitochondrial membrane] -> 1.43198 cardiolipin backbone [mitochondrial membrane] + 0.254413 C16:1 chain [cytoplasm] + 0.284483 C18:0 chain [cytoplasm] + 0.564934 C18:1 chain [cytoplasm]. cardiolipin (1-18:0, 2-16:1, 3-18:1, 4-18:1) [mitochondrial membrane] SLIME rxn, no gene assigned. NOTES: pseudo-reaction part of the SLIMEr formalism (PR #112); units in mg/gDWh
- cardiolipin (1-18:1, 2-16:1, 3-18:1, 4-18:1) [mitochondrial membrane] -> 1.42997 cardiolipin backbone [mitochondrial membrane] + 0.254413 C16:1 chain [cytoplasm] + 0.8474 C18:1 chain [cytoplasm]. cardiolipin (1-18:1, 2-16:1, 3-18:1, 4-18:1) [mitochondrial membrane] SLIME rxn, no gene assigned. NOTES: pseudo-reaction part of the SLIMEr formalism (PR #112); units in mg/gDWh
- cardiolipin (1-16:0, 2-18:1, 3-18:1, 4-18:1) [mitochondrial membrane] -> 1.43198 cardiolipin backbone [mitochondrial membrane] + 0.256429 C16:0 chain [cytoplasm] + 0.8474 C18:1 chain [cytoplasm]. cardiolipin (1-16:0, 2-18:1, 3-18:1, 4-18:1) [mitochondrial membrane] SLIME rxn, no gene assigned. NOTES: pseudo-reaction part of the SLIMEr formalism (PR #112); units in mg/gDWh
- cardiolipin (1-16:1, 2-18:1, 3-18:1, 4-18:1) [mitochondrial membrane] -> 1.42997 cardiolipin backbone [mitochondrial membrane] + 0.254413 C16:1 chain [cytoplasm] + 0.8474 C18:1 chain [cytoplasm]. cardiolipin (1-16:1, 2-18:1, 3-18:1, 4-18:1) [mitochondrial membrane] SLIME rxn, no gene assigned. NOTES: pseudo-reaction part of the SLIMEr formalism (PR #112); units in mg/gDWh
- Cytochrome c <-> ferroheme b + Apocytochrome c in the mitochondrion. Cytochrome c apocytochrome-c-lyase (EC 4.4.1.17, 4.4.1.-), encoded by A0A3F2Y2D0_DEKBR or A0A3F2XX48_DEKBR. KEGG R02480; MetaNetX MNXR100594. NOTES: added after new annotation (PR #142)
- (R)-acetoin + NAD <-> H+ + NADH + diacetyl in the cytoplasm. (R)-Acetoin:NAD+ oxidoreductase (EC 1.1.1.303), encoded by A0A3F2Y0H8_DEKBR or A0A3F2Y7G5_DEKBR. KEGG R02855; MetaNetX MNXR95419. NOTES: added after new annotation (PR #142)
- H2O + ADP-D-ribose 1''-phosphate <-> phosphate + ADP-ribose in the cytoplasm. ADP-ribose 1''-phosphate phosphatase (EC 3.1.3.84) (EC 3.2.2.-) ([Protein ADP-ribosylglutamate] hydrolase), encoded by A0A3F2Y828_DEKBR or A0A3F2Y5H4_DEKBR. NOTES: added after new annotation (PR #142)
- H2O + ADP-ribose <-> AMP + 2 H+ + D-ribofuranose 5-phosphate in the cytoplasm. ADP-ribose pyrophosphatase (EC 3.6.1.13) (ADP-ribose diphosphatase) (ADP-ribose phosphohydrolase) (Adenosine diphosphoribose pyrophosphatase) (ADPR-PPase), encoded by A0A3F2Y7H8_DEKBR. NOTES: added after new annotation (PR #142)
- ADP-ribose [cytoplasm] <-> ADP-ribose [nucleus]. ADP-ribose transport, no gene assigned. NOTES: added after Gapfilling (PR #185); MNXR95481
- cholesterol [endoplasmic reticulum] <-> cholesterol [endoplasmic reticulum membrane]. Probable ATP-dependent permease, encoded by A0A3F2Y7T1_DEKBR. NOTES: added after new annotation (PR #142)
- 4a-Hydroxytetrahydrobiopterin <-> H2O + Dihydrobiopterin in the mitochondrion. 4a-hydroxytetrahydrobiopterin hydro-lyase (EC 4.2.1.96), encoded by A0A3F2Y3A3_DEKBR. KEGG R04734; MetaNetX MNXR109090. NOTES: added after new annotation (PR #142)
- 2 H+ + 2 superoxide <-> hydrogen peroxide + oxygen in the mitochondrion. superoxide:superoxide oxidoreductase (EC 1.15.1.1), encoded by A0A3F2Y9F5_DEKBR. KEGG R00275; MetaNetX MNXR104498. NOTES: added after new annotation (PR #142)
- Zn(2+) [mitochondrion] <-> Zn(2+) [vacuole]. Zinc transporter YKE4, encoded by A0A3F2Y053_DEKBR. NOTES: added after new annotation (PR #142)
- NADH + 2 Ferricytochrome b5 <-> H+ + NAD + 2 Ferrocytochrome b5 in the endoplasmic reticulum. NADH:ferricytochrome-b5 oxidoreductase (EC 1.6.2.2), encoded by A0A3F2YA04_DEKBR or A0A3F2XWV0_DEKBR. KEGG R00100; MetaNetX MNXR106388. NOTES: added after new annotation (PR #142)
- NADH + 2 Ferricytochrome b5 <-> H+ + NAD + 2 Ferrocytochrome b5 in the mitochondrion. NADH-cytochrome b5 reductase 1 (EC 1.6.2.2) (Microsomal cytochrome b reductase) (P35), encoded by A0A3F2YA04_DEKBR or A0A3F2Y508_DEKBR or A0A3F2XWV0_DEKBR. KEGG R00100; MetaNetX MNXR106388. NOTES: added after new annotation (PR #142)
- H2O + 4-nitrophenyl phosphate <-> H+ + phosphate + 4-nitrophenol in the cytoplasm. 4-nitrophenyl phosphate phosphohydrolase (EC 3.1.3.41), encoded by A0A3F2Y0F2_DEKBR. KEGG R03024; MetaNetX MNXR107896. NOTES: added after new annotation (PR #142)
- ATP + alpha-D-Galactose -> ADP + alpha-D-galactose 1-phosphate + H+ in the cytoplasm. ATP:alpha-D-galactose 1-phosphotransferase, encoded by Dekkera_bruxellensis@Seq_4659. KEGG R01092; MetaNetX MNXR99985. NOTES: added after new annotation (PR #142)
- H2O + 3-hydroxy-2-methylpropanoyl-CoA <-> CoA + H+ + 3-hydroxy-2-methylpropanoate in the mitochondrion. 3-Hydroxy-2-methylpropanoyl-CoA hydrolase (EC 3.1.2.4), encoded by A0A3F2Y8U3_DEKBR. KEGG R03352; MetaNetX MNXR108112. NOTES: added after new annotation (PR #142)
- ATP [cytoplasm] + H2O [cytoplasm] + sodium [cytoplasm] -> ADP [cytoplasm] + H+ [cytoplasm] + phosphate [cytoplasm] + sodium [extracellular]. Sodium transport ATPase 5 (EC 3.6.3.7), encoded by A0A3F2Y1S8_DEKBR. NOTES: added after new annotation (PR #142)
- ATP [cytoplasm] + H2O [cytoplasm] + sterols [extracellular] <-> ADP [cytoplasm] + H+ [cytoplasm] + phosphate [cytoplasm] + sterols [cytoplasm]. Broad-range acid phosphatase DET1 (EC 3.1.3.-) (Decreased ergosterol transport protein 1), encoded by A0A3F2Y7W5_DEKBR or A0A3F2YAE6_DEKBR. NOTES: added after new annotation (PR #142)
- UDP-N-acetyl-alpha-D-glucosamine + 1-phosphatidyl-1D-myo-inositol <-> H+ + UDP + G00143 in the endoplasmic reticulum. Phosphatidylinositol N-acetylglucosaminyltransferase subunit GPI19 (GPI-GlcNAc transferase complex subunit GPI19) (GPI-GnT subunit GPI19) (EC 2.4.1.198), encoded by Dekkera_bruxellensis@Seq_3142 and A0A3F2Y5M2_DEKBR and Dekkera_bruxellensis@Seq_4334 and A0A3F2Y5U5_DEKBR. KEGG R05916; MetaNetX MNXR109940. NOTES: added after new annotation (PR #142)
- GDP-alpha-D-mannose + G00003 <-> H+ + GDP + G00004 in the endoplasmic reticulum. Alpha-1,3/1,6-mannosyltransferase ALG2 (EC 2.4.1.132) (EC 2.4.1.257) (Asparagine-linked glycosylation protein 2) (GDP-Man:Man(1)GlcNAc(2)-PP-Dol alpha-1,3-mannosyltransferase) (GDP-Man:Man(1)GlcNAc(2)-PP-dolichol mannosyltransferase) (GDP-Man:Man(2)GlcNAc(2)-PP-Dol alpha-1,6-mannosyltransferase), encoded by A0A3F2Y3M9_DEKBR. KEGG R05973; MetaNetX MNXR109280. NOTES: added after new annotation (PR #142)
- GDP-alpha-D-mannose + G00004 <-> H+ + GDP + G00005 in the endoplasmic reticulum. GDP-D-mannose:D-Man-alpha-(1->3)-D-Man-beta-(1->4)-D-GlcNAc-beta-(1->4)-D-GlcNAc-diphosphodolichol alpha-6-mannosyltransferase (EC 2.4.1.132, 2.4.1.257), encoded by A0A3F2Y3M9_DEKBR. KEGG R06238; MetaNetX MNXR110084. NOTES: added after new annotation (PR #142)
- 2 GDP-alpha-D-mannose + G00005 <-> 2 H+ + 2 GDP + G10526 in the endoplasmic reticulum. GDP-mannose:glycolipid 1,2-alpha-D-mannosyltransferase (EC 2.4.1.131), encoded by A0A3F2Y7Q7_DEKBR. KEGG R06127; MetaNetX MNXR110030. NOTES: added after new annotation (PR #142)
- 2 GDP-alpha-D-mannose + G10526 <-> 2 H+ + 2 GDP + G00006 in the endoplasmic reticulum. GDP-mannose:glycolipid 1,2-alpha-D-mannosyltransferase (EC 2.4.1.131), encoded by A0A3F2Y7Q7_DEKBR. KEGG R06128; MetaNetX MNXR110031. NOTES: added after new annotation (PR #142)